Pathway: Teichoic acid biosynthesis - Rhizobium sullae
KEGG pathway rsul00552
Organism: Rhizobium sullae (Prokaryotes > Bacteria > Alphaproteobacteria > Rhizobium)
Genes are placed on KEGG's reference pathway by orthology. The organism may not use every step.
Class: Metabolism > Glycan biosynthesis and metabolism

Reactions
di-trans,poly-cis-Undecaprenyl diphosphate => di-trans,poly-cis-Undecaprenyl phosphate. di-trans,poly-cis-Undecaprenyl diphosphate + H2O <=> di-trans,poly-cis-Undecaprenyl phosphate + Orthophosphate (R05627, EC 3.6.1.27). Catalysed by undecaprenyl-diphosphatase: N2599_19725.
